Traes_2AL_FC6DD1383 targets (part 1 of 14)
Triticum aestivum, PlantRegMap

Genes with the motif in their promoter (16457):
EPlTAEG00000000007, EPlTAEG00000000031, EPlTAEG00000000054, EPlTAEG00000000067, EPlTAEG00000000141, EPlTAEG00000000197, EPlTAEG00000000253, EPlTAEG00000000267, EPlTAEG00000000287, EPlTAEG00000000322, EPlTAEG00000000345, EPlTAEG00000000382, EPlTAEG00000000394, EPlTAEG00000000428, EPlTAEG00000000437, EPlTAEG00000000441, EPlTAEG00000000517, EPlTAEG00000000533, EPlTAEG00000000559, EPlTAEG00000000678, EPlTAEG00000000682, EPlTAEG00000000713, EPlTAEG00000000737, EPlTAEG00000000742, EPlTAEG00000000743,
EPlTAEG00000000749, EPlTAEG00000000837, EPlTAEG00000000882, EPlTAEG00000000884, EPlTAEG00000000887, EPlTAEG00000000918, EPlTAEG00000000927, EPlTAEG00000000953, EPlTAEG00000001007, EPlTAEG00000001010, EPlTAEG00000001029, EPlTAEG00000001057, EPlTAEG00000001107, EPlTAEG00000001111, EPlTAEG00000001131, EPlTAEG00000001248, EPlTAEG00000001283, EPlTAEG00000001306, EPlTAEG00000001316, EPlTAEG00000001356, EPlTAEG00000001368, EPlTAEG00000001409, EPlTAEG00000001414, EPlTAEG00000001436, EPlTAEG00000001438,
EPlTAEG00000001440, EPlTAEG00000001463, EPlTAEG00000001492, EPlTAEG00000001509, EPlTAEG00000001589, EPlTAEG00000001592, EPlTAEG00000001660, EPlTAEG00000001696, EPlTAEG00000001724, EPlTAEG00000001749, EPlTAEG00000001752, EPlTAEG00000001785, EPlTAEG00000001884, EPlTAEG00000001903, EPlTAEG00000001905, EPlTAEG00000001990, EPlTAEG00000001996, EPlTAEG00000002015, EPlTAEG00000002028, EPlTAEG00000002053, EPlTAEG00000002085, EPlTAEG00000002182, EPlTAEG00000002202, EPlTAEG00000002258, EPlTAEG00000002287,
EPlTAEG00000002292, EPlTAEG00000002367, EPlTAEG00000002372, EPlTAEG00000002389, EPlTAEG00000002392, EPlTAEG00000002393, EPlTAEG00000002419, EPlTAEG00000002437, EPlTAEG00000002492, EPlTAEG00000002523, EPlTAEG00000002525, EPlTAEG00000002535, EPlTAEG00000002559, EPlTAEG00000002562, EPlTAEG00000002578, EPlTAEG00000002598, EPlTAEG00000002623, EPlTAEG00000002632, EPlTAEG00000002695, EPlTAEG00000002741, EPlTAEG00000002749, EPlTAEG00000002754, EPlTAEG00000002757, EPlTAEG00000002774, EPlTAEG00000002787,
EPlTAEG00000002802, EPlTAEG00000002826, EPlTAEG00000002828, EPlTAEG00000002830, EPlTAEG00000002872, EPlTAEG00000002881, EPlTAEG00000002887, EPlTAEG00000002915, EPlTAEG00000002936, EPlTAEG00000002948, EPlTAEG00000003000, EPlTAEG00000003001, EPlTAEG00000003015, EPlTAEG00000003032, EPlTAEG00000003121, EPlTAEG00000003141, EPlTAEG00000003250, EPlTAEG00000003255, EPlTAEG00000003312, EPlTAEG00000003322, EPlTAEG00000003356, EPlTAEG00000003361, EPlTAEG00000003367, EPlTAEG00000003424, EPlTAEG00000003427,
EPlTAEG00000003485, EPlTAEG00000003517, EPlTAEG00000003519, EPlTAEG00000003544, EPlTAEG00000003548, EPlTAEG00000003667, EPlTAEG00000003705, EPlTAEG00000003717, EPlTAEG00000003765, EPlTAEG00000003810, EPlTAEG00000003882, EPlTAEG00000003886, EPlTAEG00000003936, EPlTAEG00000003942, EPlTAEG00000004018, EPlTAEG00000004032, EPlTAEG00000004050, EPlTAEG00000004052, EPlTAEG00000004063, EPlTAEG00000004075, EPlTAEG00000004108, EPlTAEG00000004114, EPlTAEG00000004118, EPlTAEG00000004191, EPlTAEG00000004210,
EPlTAEG00000004238, EPlTAEG00000004240, EPlTAEG00000004252, EPlTAEG00000004275, EPlTAEG00000004279, EPlTAEG00000004303, EPlTAEG00000004370, EPlTAEG00000004418, EPlTAEG00000004462, EPlTAEG00000004483, EPlTAEG00000004486, EPlTAEG00000004516, EPlTAEG00000004535, EPlTAEG00000004559, EPlTAEG00000004563, EPlTAEG00000004608, EPlTAEG00000004627, EPlTAEG00000004632, EPlTAEG00000004669, EPlTAEG00000004752, EPlTAEG00000004777, EPlTAEG00000004860, EPlTAEG00000004909, EPlTAEG00000004975, EPlTAEG00000004987,
EPlTAEG00000005025, EPlTAEG00000005076, EPlTAEG00000005111, EPlTAEG00000005136, EPlTAEG00000005179, EPlTAEG00000005186, EPlTAEG00000005197, EPlTAEG00000005219, EPlTAEG00000005267, EPlTAEG00000005299, EPlTAEG00000005309, EPlTAEG00000005328, EPlTAEG00000005453, EPlTAEG00000005511, EPlTAEG00000005543, EPlTAEG00000005547, EPlTAEG00000005627, EPlTAEG00000005704, EPlTAEG00000005719, EPlTAEG00000005756, EPlTAEG00000005777, EPlTAEG00000005785, EPlTAEG00000005796, EPlTAEG00000005900, EPlTAEG00000005937,
EPlTAEG00000005958, EPlTAEG00000005974, EPlTAEG00000005977, EPlTAEG00000006061, EPlTAEG00000006114, EPlTAEG00000006122, EPlTAEG00000006134, EPlTAEG00000006166, EPlTAEG00000006185, EPlTAEG00000006239, EPlTAEG00000006258, EPlTAEG00000006289, EPlTAEG00000006338, EPlTAEG00000006368, EPlTAEG00000006383, EPlTAEG00000006408, EPlTAEG00000006491, EPlTAEG00000006516, EPlTAEG00000006572, EPlTAEG00000006663, EPlTAEG00000006669, EPlTAEG00000006677, EPlTAEG00000006717, EPlTAEG00000006785, EPlTAEG00000006807,
EPlTAEG00000006827, EPlTAEG00000006829, EPlTAEG00000006906, EPlTAEG00000006942, EPlTAEG00000006960, EPlTAEG00000006996, EPlTAEG00000007012, EPlTAEG00000007033, EPlTAEG00000007036, EPlTAEG00000007075, EPlTAEG00000007114, EPlTAEG00000007120, EPlTAEG00000007152, EPlTAEG00000007172, EPlTAEG00000007188, EPlTAEG00000007230, EPlTAEG00000007263, EPlTAEG00000007274, EPlTAEG00000007278, EPlTAEG00000007324, EPlTAEG00000007329, EPlTAEG00000007334, EPlTAEG00000007350, EPlTAEG00000007384, EPlTAEG00000007407,
EPlTAEG00000007413, EPlTAEG00000007435, EPlTAEG00000007481, EPlTAEG00000007519, EPlTAEG00000007526, EPlTAEG00000007578, EPlTAEG00000007589, EPlTAEG00000007613, EPlTAEG00000007639, EPlTAEG00000007658, EPlTAEG00000007699, EPlTAEG00000007712, EPlTAEG00000007719, EPlTAEG00000007734, EPlTAEG00000007748, EPlTAEG00000007759, EPlTAEG00000007769, EPlTAEG00000007778, EPlTAEG00000007784, EPlTAEG00000007822, EPlTAEG00000007830, EPlTAEG00000007833, EPlTAEG00000007853, EPlTAEG00000007874, EPlTAEG00000007895,
EPlTAEG00000007922, EPlTAEG00000007931, EPlTAEG00000007945, EPlTAEG00000007969, EPlTAEG00000007975, EPlTAEG00000007990, EPlTAEG00000007993, EPlTAEG00000008007, EPlTAEG00000008041, EPlTAEG00000008055, EPlTAEG00000008068, EPlTAEG00000008074, EPlTAEG00000008078, EPlTAEG00000008097, EPlTAEG00000008162, EPlTAEG00000008168, EPlTAEG00000008193, EPlTAEG00000008253, EPlTAEG00000008255, EPlTAEG00000008265, EPlTAEG00000008286, EPlTAEG00000008291, EPlTAEG00000008319, EPlTAEG00000008338, EPlTAEG00000008340,
EPlTAEG00000008344, EPlTAEG00000008348, EPlTAEG00000008351, EPlTAEG00000008367, EPlTAEG00000008433, EPlTAEG00000008448, EPlTAEG00000008458, EPlTAEG00000008481, EPlTAEG00000008482, EPlTAEG00000008502, EPlTAEG00000008527, EPlTAEG00000008554, EPlTAEG00000008595, EPlTAEG00000008607, EPlTAEG00000008610, EPlTAEG00000008617, EPlTAEG00000008619, EPlTAEG00000008620, EPlTAEG00000008622, EPlTAEG00000008709, EPlTAEG00000008781, EPlTAEG00000008828, EPlTAEG00000008832, EPlTAEG00000008835, EPlTAEG00000008841,
EPlTAEG00000008880, EPlTAEG00000008935, EPlTAEG00000008987, EPlTAEG00000008988, EPlTAEG00000009058, EPlTAEG00000009103, EPlTAEG00000009134, EPlTAEG00000009171, EPlTAEG00000009215, EPlTAEG00000009216, EPlTAEG00000009229, EPlTAEG00000009268, EPlTAEG00000009281, EPlTAEG00000009293, EPlTAEG00000009309, EPlTAEG00000009334, EPlTAEG00000009337, EPlTAEG00000009363, EPlTAEG00000009394, EPlTAEG00000009407, EPlTAEG00000009417, EPlTAEG00000009432, EPlTAEG00000009456, EPlTAEG00000009463, EPlTAEG00000009473,
EPlTAEG00000009477, EPlTAEG00000009517, EPlTAEG00000009523, EPlTAEG00000009565, EPlTAEG00000009569, EPlTAEG00000009606, EPlTAEG00000009611, EPlTAEG00000009643, EPlTAEG00000009674, EPlTAEG00000009690, TRAES3BF000200010CFD_g, TRAES3BF000200030CFD_g, TRAES3BF000200040CFD_g, TRAES3BF000400040CFD_g, TRAES3BF000600010CFD_g, TRAES3BF000600020CFD_g, TRAES3BF000600030CFD_g, TRAES3BF000600040CFD_g, TRAES3BF000800010CFD_g, TRAES3BF000900010CFD_g, TRAES3BF000900030CFD_g, TRAES3BF000900050CFD_g, TRAES3BF001000010CFD_g, TRAES3BF001100010CFD_g, TRAES3BF001100060CFD_g,
TRAES3BF001200020CFD_g, TRAES3BF001300010CFD_g, TRAES3BF001300020CFD_g, TRAES3BF001400010CFD_g, TRAES3BF001500010CFD_g, TRAES3BF001500020CFD_g, TRAES3BF001600010CFD_g, TRAES3BF001600030CFD_g, TRAES3BF001900010CFD_TG, TRAES3BF001900030CFD_g, TRAES3BF001900040CFD_g, TRAES3BF001900060CFD_g, TRAES3BF001900070CFD_g, TRAES3BF002100010CFD_g, TRAES3BF002100010CFD_ncg, TRAES3BF002200030CFD_g, TRAES3BF002300010CFD_g, TRAES3BF002300060CFD_g, TRAES3BF002300080CFD_g, TRAES3BF002300090CFD_g, TRAES3BF002300100CFD_g, TRAES3BF002300110CFD_g, TRAES3BF002500010CFD_g, TRAES3BF002500020CFD_g, TRAES3BF002600020CFD_g,
TRAES3BF002600050CFD_g, TRAES3BF002600060CFD_g, TRAES3BF002600080CFD_g, TRAES3BF002600090CFD_g, TRAES3BF002600110CFD_g, TRAES3BF002600120CFD_g, TRAES3BF002600150CFD_g, TRAES3BF002700030CFD_g, TRAES3BF002700040CFD_g, TRAES3BF002700080CFD_g, TRAES3BF002700090CFD_g, TRAES3BF003100020CFD_g, TRAES3BF003100030CFD_g, TRAES3BF003100060CFD_g, TRAES3BF003100080CFD_g, TRAES3BF003100090CFD_g, TRAES3BF003200020CFD_g, TRAES3BF003200110CFD_g, TRAES3BF003200120CFD_g, TRAES3BF003200140CFD_g, TRAES3BF003200150CFD_g, TRAES3BF003300100CFD_g, TRAES3BF003500010CFD_g, TRAES3BF003800010CFD_g, TRAES3BF003800070CFD_g,
TRAES3BF003800080CFD_g, TRAES3BF004200010CFD_g, TRAES3BF004200020CFD_g, TRAES3BF004400020CFD_g, TRAES3BF004400040CFD_g, TRAES3BF004600020CFD_g, TRAES3BF004700020CFD_g, TRAES3BF005100050CFD_g, TRAES3BF005200010CFD_g, TRAES3BF005200020CFD_g, TRAES3BF005300020CFD_g, TRAES3BF005300030CFD_g, TRAES3BF005400010CFD_g, TRAES3BF005900010CFD_g, TRAES3BF006000030CFD_g, TRAES3BF006300020CFD_g, TRAES3BF006600020CFD_g, TRAES3BF006700010CFD_g, TRAES3BF006700040CFD_g, TRAES3BF006700050CFD_g, TRAES3BF007000010CFD_g, TRAES3BF007000020CFD_g, TRAES3BF007100060CFD_g, TRAES3BF007100070CFD_g, TRAES3BF007300560CFD_g,
TRAES3BF007300570CFD_g, TRAES3BF007400020CFD_g, TRAES3BF007400040CFD_g, TRAES3BF007400060CFD_g, TRAES3BF007400080CFD_g, TRAES3BF007400090CFD_g, TRAES3BF007500010CFD_g, TRAES3BF007500030CFD_g, TRAES3BF007500050CFD_g, TRAES3BF007600010CFD_g, TRAES3BF007600040CFD_g, TRAES3BF007900010CFD_g, TRAES3BF007900030CFD_g, TRAES3BF008100010CFD_g, TRAES3BF008100020CFD_g, TRAES3BF008300020CFD_g, TRAES3BF008300070CFD_g, TRAES3BF008300080CFD_g, TRAES3BF008500080CFD_g, TRAES3BF008500120CFD_g, TRAES3BF008500140CFD_g, TRAES3BF008500150CFD_g, TRAES3BF008500170CFD_g, TRAES3BF008600010CFD_g, TRAES3BF008600050CFD_g,
TRAES3BF008700040CFD_g, TRAES3BF008800030CFD_g, TRAES3BF008800040CFD_g, TRAES3BF008800070CFD_g, TRAES3BF008800160CFD_g, TRAES3BF008800190CFD_g, TRAES3BF009000020CFD_g, TRAES3BF009000050CFD_g, TRAES3BF009500010CFD_g, TRAES3BF009500020CFD_g, TRAES3BF009500050CFD_g, TRAES3BF009500060CFD_g, TRAES3BF009500070CFD_g, TRAES3BF009500090CFD_g, TRAES3BF009500110CFD_g, TRAES3BF009700030CFD_g, TRAES3BF009700060CFD_g, TRAES3BF009800010CFD_g, TRAES3BF009800020CFD_g, TRAES3BF010200070CFD_g, TRAES3BF010200090CFD_g, TRAES3BF010200130CFD_g, TRAES3BF010400020CFD_g, TRAES3BF010400030CFD_g, TRAES3BF010400040CFD_g,
TRAES3BF010400050CFD_g, TRAES3BF010400070CFD_g, TRAES3BF010400090CFD_g, TRAES3BF010400220CFD_g, TRAES3BF010400230CFD_g, TRAES3BF010400280CFD_g, TRAES3BF010400290CFD_g, TRAES3BF010400300CFD_g, TRAES3BF010400370CFD_g, TRAES3BF010400380CFD_g, TRAES3BF010400390CFD_g, TRAES3BF010400400CFD_g, TRAES3BF010400410CFD_g, TRAES3BF010400420CFD_g, TRAES3BF010400440CFD_g, TRAES3BF010400460CFD_g, TRAES3BF010400480CFD_g, TRAES3BF010400490CFD_g, TRAES3BF010400500CFD_g, TRAES3BF010400540CFD_g, TRAES3BF010400570CFD_g, TRAES3BF010400580CFD_g, TRAES3BF010600020CFD_g, TRAES3BF010600030CFD_g, TRAES3BF010600040CFD_g,
TRAES3BF010600060CFD_g, TRAES3BF010600070CFD_g, TRAES3BF010600090CFD_g, TRAES3BF010600100CFD_g, TRAES3BF010600110CFD_g, TRAES3BF010600160CFD_g, TRAES3BF010600170CFD_g, TRAES3BF010600220CFD_g, TRAES3BF010700010CFD_g, TRAES3BF010700020CFD_g, TRAES3BF010700050CFD_g, TRAES3BF010800040CFD_g, TRAES3BF010800070CFD_g, TRAES3BF010800080CFD_g, TRAES3BF010800110CFD_g, TRAES3BF011000010CFD_g, TRAES3BF011000020CFD_g, TRAES3BF011100010CFD_g, TRAES3BF011100020CFD_g, TRAES3BF011100040CFD_g, TRAES3BF011100050CFD_g, TRAES3BF011100060CFD_g, TRAES3BF011100070CFD_g, TRAES3BF011100080CFD_g, TRAES3BF011100180CFD_g,
TRAES3BF011300010CFD_g, TRAES3BF011300020CFD_g, TRAES3BF011400010CFD_g, TRAES3BF011500010CFD_g, TRAES3BF011500020CFD_g, TRAES3BF011700020CFD_g, TRAES3BF011700040CFD_g, TRAES3BF011700050CFD_g, TRAES3BF011700090CFD_g, TRAES3BF011700110CFD_g, TRAES3BF011700130CFD_g, TRAES3BF011900010CFD_g, TRAES3BF012000020CFD_g, TRAES3BF012100010CFD_g, TRAES3BF012100020CFD_g, TRAES3BF012200010CFD_g, TRAES3BF012200020CFD_g, TRAES3BF012200030CFD_g, TRAES3BF012300010CFD_g, TRAES3BF012300030CFD_g, TRAES3BF012400040CFD_g, TRAES3BF012400050CFD_g, TRAES3BF012500040CFD_g, TRAES3BF012500060CFD_g, TRAES3BF012600030CFD_g,
TRAES3BF012600040CFD_g, TRAES3BF012600050CFD_g, TRAES3BF012600080CFD_g, TRAES3BF012600120CFD_g, TRAES3BF012600140CFD_g, TRAES3BF012700040CFD_g, TRAES3BF012700050CFD_g, TRAES3BF012700060CFD_g, TRAES3BF012800020CFD_g, TRAES3BF012800030CFD_g, TRAES3BF012800050CFD_g, TRAES3BF012800060CFD_g, TRAES3BF012800070CFD_g, TRAES3BF013000030CFD_g, TRAES3BF013000100CFD_g, TRAES3BF013300020CFD_g, TRAES3BF013300070CFD_g, TRAES3BF013700020CFD_g, TRAES3BF013700040CFD_g, TRAES3BF013700050CFD_g, TRAES3BF014000020CFD_g, TRAES3BF014100010CFD_g, TRAES3BF014100060CFD_g, TRAES3BF014100080CFD_g, TRAES3BF014500010CFD_g,
TRAES3BF014700010CFD_g, TRAES3BF014700020CFD_g, TRAES3BF014700100CFD_g, TRAES3BF014700120CFD_g, TRAES3BF014900010CFD_g, TRAES3BF015000010CFD_g, TRAES3BF015100010CFD_g, TRAES3BF015400010CFD_g, TRAES3BF015500010CFD_g, TRAES3BF015500020CFD_g, TRAES3BF015500050CFD_g, TRAES3BF015500060CFD_g, TRAES3BF015600020CFD_g, TRAES3BF015800060CFD_g, TRAES3BF015800070CFD_g, TRAES3BF016000020CFD_g, TRAES3BF016000030CFD_g, TRAES3BF016000040CFD_g, TRAES3BF016100010CFD_g, TRAES3BF016200050CFD_g, TRAES3BF016200080CFD_g, TRAES3BF016200120CFD_g, TRAES3BF016200160CFD_g, TRAES3BF016200170CFD_g, TRAES3BF016200200CFD_g,
TRAES3BF016500010CFD_g, TRAES3BF016700010CFD_g, TRAES3BF016700030CFD_g, TRAES3BF016700040CFD_g, TRAES3BF016700050CFD_g, TRAES3BF016700080CFD_g, TRAES3BF016700100CFD_g, TRAES3BF016700110CFD_g, TRAES3BF016700120CFD_g, TRAES3BF016800030CFD_g, TRAES3BF016800040CFD_g, TRAES3BF016800080CFD_g, TRAES3BF016800110CFD_g, TRAES3BF016900010CFD_g, TRAES3BF016900030CFD_g, TRAES3BF016900040CFD_g, TRAES3BF016900070CFD_g, TRAES3BF016900090CFD_g, TRAES3BF016900110CFD_g, TRAES3BF017000030CFD_g, TRAES3BF017000040CFD_g, TRAES3BF017100010CFD_g, TRAES3BF017100030CFD_g, TRAES3BF017100040CFD_g, TRAES3BF017100050CFD_g,
TRAES3BF017100060CFD_g, TRAES3BF017100070CFD_g, TRAES3BF017400010CFD_g, TRAES3BF017900010CFD_g, TRAES3BF018100030CFD_g, TRAES3BF018100050CFD_g, TRAES3BF018200010CFD_g, TRAES3BF018300010CFD_g, TRAES3BF018400020CFD_g, TRAES3BF018400050CFD_g, TRAES3BF018400060CFD_g, TRAES3BF018500020CFD_g, TRAES3BF018800020CFD_g, TRAES3BF018800030CFD_g, TRAES3BF018800040CFD_g, TRAES3BF018800060CFD_g, TRAES3BF018900040CFD_g, TRAES3BF018900060CFD_g, TRAES3BF018900090CFD_g, TRAES3BF019000010CFD_g, TRAES3BF019000020CFD_g, TRAES3BF019000030CFD_g, TRAES3BF019000040CFD_g, TRAES3BF019000070CFD_g, TRAES3BF019000140CFD_g,
TRAES3BF019000160CFD_g, TRAES3BF019000170CFD_g, TRAES3BF019000230CFD_g, TRAES3BF019200020CFD_g, TRAES3BF019300030CFD_g, TRAES3BF019300040CFD_g, TRAES3BF019300050CFD_g, TRAES3BF019300110CFD_g, TRAES3BF019300130CFD_g, TRAES3BF019300160CFD_g, TRAES3BF019300200CFD_g, TRAES3BF019500010CFD_g, TRAES3BF020100010CFD_g, TRAES3BF020100030CFD_g, TRAES3BF020100050CFD_g, TRAES3BF020100060CFD_g, TRAES3BF020100080CFD_g, TRAES3BF020100090CFD_g, TRAES3BF020100140CFD_g, TRAES3BF020100160CFD_g, TRAES3BF020200030CFD_g, TRAES3BF020200040CFD_g, TRAES3BF020200050CFD_g, TRAES3BF020200060CFD_g, TRAES3BF020200070CFD_g,
TRAES3BF020200110CFD_g, TRAES3BF020200130CFD_g, TRAES3BF020300060CFD_g, TRAES3BF020300070CFD_g, TRAES3BF020300080CFD_g, TRAES3BF020300090CFD_g, TRAES3BF020400010CFD_g, TRAES3BF020500010CFD_g, TRAES3BF020500020CFD_g, TRAES3BF020500030CFD_g, TRAES3BF020800010CFD_g, TRAES3BF020800020CFD_g, TRAES3BF021000030CFD_g, TRAES3BF021100080CFD_g, TRAES3BF021100090CFD_g, TRAES3BF021300010CFD_g, TRAES3BF021300040CFD_g, TRAES3BF021600010CFD_g, TRAES3BF021600020CFD_g, TRAES3BF021600090CFD_g, TRAES3BF021600100CFD_g, TRAES3BF021600110CFD_g, TRAES3BF021600130CFD_g, TRAES3BF021600150CFD_g, TRAES3BF021600170CFD_g,
TRAES3BF021600190CFD_g, TRAES3BF021600210CFD_g, TRAES3BF021600220CFD_g, TRAES3BF021600240CFD_g, TRAES3BF021600290CFD_g, TRAES3BF021800150CFD_g, TRAES3BF021800220CFD_g, TRAES3BF021900030CFD_g, TRAES3BF021900050CFD_g, TRAES3BF021900070CFD_g, TRAES3BF021900090CFD_g, TRAES3BF022000010CFD_g, TRAES3BF022100020CFD_g, TRAES3BF022100030CFD_g, TRAES3BF022100050CFD_g, TRAES3BF022100060CFD_g, TRAES3BF022300010CFD_g, TRAES3BF022400040CFD_g, TRAES3BF022400050CFD_g, TRAES3BF022500020CFD_g, TRAES3BF022700010CFD_g, TRAES3BF022700030CFD_g, TRAES3BF022700040CFD_g, TRAES3BF022700050CFD_g, TRAES3BF022800010CFD_g,
TRAES3BF023000030CFD_g, TRAES3BF023000070CFD_g, TRAES3BF023200020CFD_g, TRAES3BF023400010CFD_g, TRAES3BF023400040CFD_g, TRAES3BF023500010CFD_g, TRAES3BF023500020CFD_g, TRAES3BF023500040CFD_g, TRAES3BF023500050CFD_g, TRAES3BF023500060CFD_g, TRAES3BF023500070CFD_g, TRAES3BF023800030CFD_g, TRAES3BF023900020CFD_g, TRAES3BF024100020CFD_g, TRAES3BF024100050CFD_g, TRAES3BF024100060CFD_g, TRAES3BF024100070CFD_g, TRAES3BF024100090CFD_g, TRAES3BF024100130CFD_g, TRAES3BF024200010CFD_g, TRAES3BF024200030CFD_g, TRAES3BF024200050CFD_g, TRAES3BF024200070CFD_g, TRAES3BF024300030CFD_g, TRAES3BF024300050CFD_g,
TRAES3BF024300070CFD_g, TRAES3BF024300080CFD_g, TRAES3BF024300140CFD_g, TRAES3BF024300150CFD_g, TRAES3BF024300160CFD_g, TRAES3BF024300260CFD_g, TRAES3BF024300270CFD_g, TRAES3BF024300280CFD_g, TRAES3BF024300300CFD_g, TRAES3BF024300310CFD_g, TRAES3BF024400010CFD_g, TRAES3BF024600010CFD_g, TRAES3BF024600030CFD_g, TRAES3BF024600060CFD_g, TRAES3BF024600100CFD_g, TRAES3BF024700010CFD_NCG, TRAES3BF024700050CFD_g, TRAES3BF024700080CFD_g, TRAES3BF024700090CFD_g, TRAES3BF024700100CFD_g, TRAES3BF024700170CFD_g, TRAES3BF024700240CFD_g, TRAES3BF024700310CFD_g, TRAES3BF024700320CFD_g, TRAES3BF024700330CFD_g,
TRAES3BF024700340CFD_g, TRAES3BF024700360CFD_g, TRAES3BF024700390CFD_g, TRAES3BF024900040CFD_g, TRAES3BF025000010CFD_g, TRAES3BF025100010CFD_g, TRAES3BF025100020CFD_g, TRAES3BF025100030CFD_g, TRAES3BF025200020CFD_g, TRAES3BF025200030CFD_g, TRAES3BF025200040CFD_g, TRAES3BF025300010CFD_g, TRAES3BF025400010CFD_g, TRAES3BF025700010CFD_g, TRAES3BF025700030CFD_g, TRAES3BF025700050CFD_g, TRAES3BF025700080CFD_g, TRAES3BF025800020CFD_g, TRAES3BF025800060CFD_g, TRAES3BF025800080CFD_g, TRAES3BF026000020CFD_g, TRAES3BF026000060CFD_g, TRAES3BF026000070CFD_g, TRAES3BF026100030CFD_g, TRAES3BF026100060CFD_g,
TRAES3BF026100090CFD_g, TRAES3BF026100100CFD_g, TRAES3BF026200020CFD_g, TRAES3BF026200030CFD_g, TRAES3BF026200060CFD_g, TRAES3BF026200070CFD_g, TRAES3BF026200090CFD_g, TRAES3BF026200100CFD_g, TRAES3BF026200170CFD_g, TRAES3BF026300050CFD_g, TRAES3BF026300060CFD_g, TRAES3BF026400060CFD_g, TRAES3BF026400070CFD_g, TRAES3BF026500020CFD_g, TRAES3BF026500050CFD_g, TRAES3BF026500060CFD_g, TRAES3BF026500080CFD_g, TRAES3BF026500090CFD_g, TRAES3BF026500160CFD_g, TRAES3BF026500170CFD_g, TRAES3BF026500180CFD_g, TRAES3BF026500190CFD_g, TRAES3BF026600020CFD_g, TRAES3BF026600030CFD_g, TRAES3BF026700010CFD_g,
TRAES3BF026700020CFD_g, TRAES3BF026700030CFD_g, TRAES3BF026700050CFD_g, TRAES3BF026700070CFD_g, TRAES3BF026700100CFD_g, TRAES3BF026700110CFD_g, TRAES3BF026800020CFD_g, TRAES3BF026900010CFD_g, TRAES3BF027100020CFD_g, TRAES3BF027200020CFD_g, TRAES3BF027200030CFD_g, TRAES3BF027700040CFD_g, TRAES3BF027700070CFD_g, TRAES3BF027700140CFD_g, TRAES3BF027700150CFD_g, TRAES3BF027700170CFD_g, TRAES3BF027700200CFD_g, TRAES3BF027700210CFD_g, TRAES3BF027700220CFD_g, TRAES3BF027700240CFD_g, TRAES3BF027800020CFD_g, TRAES3BF028000030CFD_g, TRAES3BF028200010CFD_g, TRAES3BF028200020CFD_g, TRAES3BF028200040CFD_g,
TRAES3BF028200060CFD_g, TRAES3BF028400010CFD_g, TRAES3BF028500020CFD_g, TRAES3BF028500040CFD_g, TRAES3BF028500070CFD_g, TRAES3BF028700090CFD_g, TRAES3BF029000010CFD_g, TRAES3BF029000030CFD_g, TRAES3BF029000040CFD_g, TRAES3BF029000060CFD_g, TRAES3BF029300010CFD_g, TRAES3BF029300030CFD_g, TRAES3BF029400040CFD_g, TRAES3BF029400070CFD_g, TRAES3BF029500010CFD_g, TRAES3BF029600010CFD_g, TRAES3BF029700010CFD_g, TRAES3BF029700030CFD_g, TRAES3BF029700050CFD_g, TRAES3BF029700060CFD_g, TRAES3BF029700080CFD_g, TRAES3BF030000020CFD_g, TRAES3BF030100020CFD_g, TRAES3BF030100040CFD_g, TRAES3BF030100060CFD_g,
TRAES3BF030100120CFD_g, TRAES3BF030100130CFD_g, TRAES3BF030200020CFD_g, TRAES3BF030300010CFD_g, TRAES3BF030300060CFD_g, TRAES3BF030400020CFD_g, TRAES3BF030400040CFD_g, TRAES3BF030500020CFD_g, TRAES3BF030500030CFD_g, TRAES3BF030500050CFD_g, TRAES3BF030500070CFD_g, TRAES3BF030500140CFD_g, TRAES3BF030600020CFD_g, TRAES3BF030800010CFD_g, TRAES3BF030800020CFD_g, TRAES3BF030800040CFD_g, TRAES3BF030900020CFD_g, TRAES3BF031100010CFD_g, TRAES3BF031100030CFD_g, TRAES3BF031100050CFD_g, TRAES3BF031200020CFD_g, TRAES3BF031200030CFD_g, TRAES3BF031200070CFD_g, TRAES3BF031500010CFD_g, TRAES3BF031600040CFD_g,
TRAES3BF031700020CFD_g, TRAES3BF031800010CFD_g, TRAES3BF031900030CFD_g, TRAES3BF031900040CFD_g, TRAES3BF031900080CFD_g, TRAES3BF032000020CFD_g, TRAES3BF032000060CFD_g, TRAES3BF032000080CFD_g, TRAES3BF032000100CFD_g, TRAES3BF032000170CFD_g, TRAES3BF032200020CFD_g, TRAES3BF032200050CFD_g, TRAES3BF032200060CFD_g, TRAES3BF032200070CFD_g, TRAES3BF032400020CFD_g, TRAES3BF032400040CFD_g, TRAES3BF032400060CFD_g, TRAES3BF032500020CFD_g, TRAES3BF032700020CFD_g, TRAES3BF032700030CFD_g, TRAES3BF032700060CFD_g, TRAES3BF032700080CFD_g, TRAES3BF032700090CFD_g, TRAES3BF032700160CFD_g, TRAES3BF032800030CFD_g,
TRAES3BF032900020CFD_g, TRAES3BF032900030CFD_g, TRAES3BF032900050CFD_g, TRAES3BF033000030CFD_g, TRAES3BF033000040CFD_g, TRAES3BF033000050CFD_g, TRAES3BF033000060CFD_g, TRAES3BF033000070CFD_g, TRAES3BF033200010CFD_g, TRAES3BF033500020CFD_g, TRAES3BF033600020CFD_g, TRAES3BF033700010CFD_g, TRAES3BF033700030CFD_g, TRAES3BF033800040CFD_g, TRAES3BF033800060CFD_g, TRAES3BF033900010CFD_g, TRAES3BF033900020CFD_g, TRAES3BF033900080CFD_g, TRAES3BF033900100CFD_g, TRAES3BF034000030CFD_g, TRAES3BF034000060CFD_g, TRAES3BF034200020CFD_g, TRAES3BF034200030CFD_g, TRAES3BF034200050CFD_g, TRAES3BF034200100CFD_g,
TRAES3BF034200130CFD_g, TRAES3BF034300020CFD_g, TRAES3BF034700060CFD_g, TRAES3BF034700080CFD_g, TRAES3BF034800050CFD_g, TRAES3BF034800060CFD_g, TRAES3BF034800070CFD_g, TRAES3BF034800090CFD_g, TRAES3BF035000030CFD_g, TRAES3BF035000130CFD_g, TRAES3BF035200080CFD_g, TRAES3BF035200100CFD_g, TRAES3BF035200120CFD_g, TRAES3BF035200160CFD_g, TRAES3BF035200200CFD_g, TRAES3BF035300170CFD_g, TRAES3BF035400060CFD_g, TRAES3BF035400070CFD_g, TRAES3BF035400080CFD_g, TRAES3BF035500010CFD_g, TRAES3BF035500040CFD_g, TRAES3BF035600010CFD_g, TRAES3BF035700080CFD_g, TRAES3BF035700090CFD_g, TRAES3BF035800010CFD_g,
TRAES3BF035900020CFD_g, TRAES3BF035900040CFD_g, TRAES3BF035900050CFD_g, TRAES3BF035900060CFD_g, TRAES3BF035900170CFD_g, TRAES3BF035900200CFD_g, TRAES3BF035900210CFD_g, TRAES3BF036000120CFD_g, TRAES3BF036000140CFD_g, TRAES3BF036000150CFD_g, TRAES3BF036000170CFD_g, TRAES3BF036000180CFD_g, TRAES3BF036000190CFD_g, TRAES3BF036000240CFD_g, TRAES3BF036400010CFD_g, TRAES3BF036500020CFD_g, TRAES3BF036700020CFD_g, TRAES3BF036800010CFD_g, TRAES3BF036800030CFD_g, TRAES3BF036800080CFD_g, TRAES3BF036800090CFD_g, TRAES3BF036800120CFD_g, TRAES3BF036800150CFD_g, TRAES3BF036800190CFD_g, TRAES3BF037100020CFD_g,
TRAES3BF037100030CFD_g, TRAES3BF037200010CFD_g, TRAES3BF037200020CFD_g, TRAES3BF037300010CFD_g, TRAES3BF037400020CFD_g, TRAES3BF037500010CFD_g, TRAES3BF037500050CFD_g, TRAES3BF037500070CFD_g, TRAES3BF037500090CFD_g, TRAES3BF037600010CFD_g, TRAES3BF037800010CFD_g, TRAES3BF037800060CFD_g, TRAES3BF037900050CFD_g, TRAES3BF037900060CFD_g, TRAES3BF037900080CFD_g, TRAES3BF038300030CFD_g, TRAES3BF038300070CFD_g, TRAES3BF038300110CFD_g, TRAES3BF038300130CFD_g, TRAES3BF038300170CFD_g, TRAES3BF038400030CFD_g, TRAES3BF038400040CFD_g, TRAES3BF039300020CFD_NCG, TRAES3BF039300030CFD_g, TRAES3BF039300060CFD_NCG,
TRAES3BF039300080CFD_g, TRAES3BF039300110CFD_g, TRAES3BF039300160CFD_g, TRAES3BF039300170CFD_g, TRAES3BF039400010CFD_g, TRAES3BF039400030CFD_g, TRAES3BF039400050CFD_g, TRAES3BF039400060CFD_g, TRAES3BF039400070CFD_g, TRAES3BF039400080CFD_g, TRAES3BF039400110CFD_g, TRAES3BF039500050CFD_g, TRAES3BF039500080CFD_g, TRAES3BF039500160CFD_g, TRAES3BF039500170CFD_g, TRAES3BF039600010CFD_g, TRAES3BF039600060CFD_g, TRAES3BF039600090CFD_g, TRAES3BF039600100CFD_g, TRAES3BF039600130CFD_g, TRAES3BF039600210CFD_g, TRAES3BF039600220CFD_g, TRAES3BF039800010CFD_g, TRAES3BF039800020CFD_g, TRAES3BF039800030CFD_g,
TRAES3BF039800050CFD_g, TRAES3BF039900010CFD_g, TRAES3BF040000010CFD_g, TRAES3BF040100020CFD_g, TRAES3BF040300020CFD_g, TRAES3BF040300050CFD_g, TRAES3BF040500020CFD_g, TRAES3BF040500030CFD_g, TRAES3BF040500040CFD_g, TRAES3BF040500060CFD_g, TRAES3BF040500070CFD_g, TRAES3BF040600010CFD_g, TRAES3BF040600040CFD_g, TRAES3BF040600050CFD_g, TRAES3BF040600060CFD_g, TRAES3BF040600090CFD_g, TRAES3BF040700020CFD_g, TRAES3BF040700030CFD_g, TRAES3BF040800020CFD_g, TRAES3BF041000060CFD_g, TRAES3BF041000080CFD_g, TRAES3BF041000090CFD_g, TRAES3BF041000120CFD_g, TRAES3BF041000150CFD_g, TRAES3BF041100010CFD_g,
TRAES3BF041100030CFD_g, TRAES3BF041100050CFD_g, TRAES3BF041100060CFD_g, TRAES3BF041300030CFD_g, TRAES3BF041300040CFD_g, TRAES3BF041300060CFD_g, TRAES3BF041300070CFD_g, TRAES3BF041300080CFD_g, TRAES3BF041300090CFD_g, TRAES3BF041300110CFD_g, TRAES3BF041400040CFD_g, TRAES3BF041600010CFD_g, TRAES3BF041600020CFD_g, TRAES3BF041800040CFD_g, TRAES3BF042000030CFD_g, TRAES3BF042100030CFD_g, TRAES3BF042100050CFD_g, TRAES3BF042100060CFD_g, TRAES3BF042100080CFD_g, TRAES3BF042100180CFD_g, TRAES3BF042100190CFD_g, TRAES3BF042200020CFD_g, TRAES3BF042200060CFD_g, TRAES3BF042300020CFD_g, TRAES3BF042500020CFD_g
